NADH dehydrogenase in Aliiroseovarius crassostreae S044

Genome GCF_025137635.1 (Alphaproteobacteria); 15 of 15 orthologous groups present.

- NuoB, NADH:ubiquinone oxidoreductase 20 kD subunit (chain B) or related Fe-S oxidoreductase (COG0377; EC 7.1.1.2): K3J57_RS08465 (WP_055191565.1, 177 aa)
  a ubiquinone + NADH + 5 H(+)(in) = a ubiquinol + NAD(+) + 4 H(+)(out)
- NuoD, NADH:ubiquinone oxidoreductase 49 kD subunit (chain D) (COG0649; EC 7.1.1.2): K3J57_RS08450 (WP_259797753.1, 406 aa)
  a ubiquinone + NADH + 5 H(+)(in) = a ubiquinol + NAD(+) + 4 H(+)(out)
- NuoK, NADH:ubiquinone oxidoreductase subunit 11 or 4L (chain K) (COG0713; EC 7.1.1.2): K3J57_RS08395 (WP_055191590.1, 101 aa)
  a ubiquinone + NADH + 5 H(+)(in) = a ubiquinol + NAD(+) + 4 H(+)(out)
- NuoA, NADH:ubiquinone oxidoreductase subunit 3 (chain A) (COG0838; EC 7.1.1.2): K3J57_RS08470 (WP_055191563.1, 121 aa)
  a ubiquinone + NADH + 5 H(+)(in) = a ubiquinol + NAD(+) + 4 H(+)(out)
- NuoJ, NADH:ubiquinone oxidoreductase subunit 6 (chain J) (COG0839; EC 7.1.1.2): K3J57_RS08400 (WP_173486486.1, 204 aa)
  a ubiquinone + NADH + 5 H(+)(in) = a ubiquinol + NAD(+) + 4 H(+)(out)
- NuoC, NADH:ubiquinone oxidoreductase 27 kD subunit (chain C) (COG0852; EC 7.1.1.2): K3J57_RS08460 (WP_259783559.1, 208 aa)
  a ubiquinone + NADH + 5 H(+)(in) = a ubiquinol + NAD(+) + 4 H(+)(out)
- NuoH, NADH:ubiquinone oxidoreductase subunit 1 (chain H) (COG1005; EC 7.1.1.2): K3J57_RS08415 (WP_173486487.1, 345 aa)
  a ubiquinone + NADH + 5 H(+)(in) = a ubiquinol + NAD(+) + 4 H(+)(out)
- NuoN, NADH:ubiquinone oxidoreductase subunit 2 (chain N) (COG1007; EC 7.1.1.2): K3J57_RS08380 (WP_259783536.1, 478 aa)
  a ubiquinone + NADH + 5 H(+)(in) = a ubiquinol + NAD(+) + 4 H(+)(out)
- NuoM, NADH:ubiquinone oxidoreductase subunit 4 (chain M) (COG1008; EC 7.1.1.2): K3J57_RS08385 (WP_173486484.1, 514 aa)
  a ubiquinone + NADH + 5 H(+)(in) = a ubiquinol + NAD(+) + 4 H(+)(out)
- NuoL, Membrane H+-translocase/NADH:ubiquinone oxidoreductase subunit 5 (chain L)/Multisubunit Na+/H+ antiporter, MnhA subunit (COG1009; EC 7.1.1.2): K3J57_RS08390 (WP_259795383.1, 698 aa)
  a ubiquinone + NADH + 5 H(+)(in) = a ubiquinol + NAD(+) + 4 H(+)(out)
- NuoG, NADH dehydrogenase/NADH:ubiquinone oxidoreductase 75 kD subunit (chain G) (COG1034; EC 7.1.1.2): K3J57_RS08425 (WP_259795384.1, 672 aa)
  a ubiquinone + NADH + 5 H(+)(in) = a ubiquinol + NAD(+) + 4 H(+)(out)
- NuoI, Formate hydrogenlyase subunit 6/NADH:ubiquinone oxidoreductase 23 kD subunit (chain I) (COG1143; EC 7.1.1.2): K3J57_RS08410 (WP_055191584.1, 163 aa), K3J57_RS09800 (WP_259795626.1, 157 aa), K3J57_RS14285 (WP_259785445.1, 264 aa)
  a ubiquinone + NADH + 5 H(+)(in) = a ubiquinol + NAD(+) + 4 H(+)(out)
- NuoF, NADH:ubiquinone oxidoreductase, NADH-binding 51 kD subunit (chain F) (COG1894; EC 7.1.1.2): K3J57_RS08435 (WP_259774302.1, 431 aa), K3J57_RS10260 (WP_259791473.1, 561 aa)
  a ubiquinone + NADH + 5 H(+)(in) = a ubiquinol + NAD(+) + 4 H(+)(out)
- NuoE, NADH:ubiquinone oxidoreductase 24 kD subunit (chain E) (COG1905; EC 7.1.1.2): K3J57_RS08445 (WP_259795390.1, 386 aa), K3J57_RS10260 (WP_259791473.1, 561 aa)
  a ubiquinone + NADH + 5 H(+)(in) = a ubiquinol + NAD(+) + 4 H(+)(out)
- NDUFA12, NADH:ubiquinone oxidoreductase NDUFA12 subunit (Leigh syndrome) (COG3761): K3J57_RS04070 (WP_173485546.1, 123 aa)
